Sulfate assimilation in Aspergillus fumigatiaffinis

Class: Sulfur metabolism. Proteins placed by automatic annotation (unreviewed entries).

Member: sulfate adenylyltransferase (EC 2.7.7.4); adenylyl-sulfate kinase (EC 2.7.1.25). Genes: MET3 (CNMCM6805_004170, A0A8H4GXP1)
  sulfate + ATP + H(+) = adenosine 5'-phosphosulfate + diphosphate [RHEA:18133]
  adenosine 5'-phosphosulfate + ATP = 3'-phosphoadenylyl sulfate + ADP + H(+) [RHEA:24152]
